IMP biosynthesis via salvage pathway in Desmospora activa DSM 45169

Class: Purine metabolism. Proteins placed by automatic annotation (unreviewed entries).

Sub-pathway: IMP from hypoxanthine
Step 1 of 1: hypoxanthine phosphoribosyltransferase (EC 2.4.2.8). Genes: C8J48_3453 (A0A2T4Z231)
  GMP + diphosphate = guanine + 5-phospho-alpha-D-ribose 1-diphosphate [RHEA:25424]
  IMP + diphosphate = hypoxanthine + 5-phospho-alpha-D-ribose 1-diphosphate [RHEA:17973]
